CLEC14A
Organism: Homo sapiens
Evidence: text mining, prediction, high-throughput screens or automatic expansion of pathway diagrams; not curated as such by hand
Identifier: Q86T13
Protein name: C-type lectin domain family 14 member A

Text-mined or predicted regulation:
Transcription factors without a cited paper, each regulates transcription of CLEC14A: CEBPA, CTCF, E2F1, FOXA1, GATA3, HNF4A, PRDM14, STAT1, TFAP2C [PAZAR, DoRothEA confidence D]; GATA2 [ARACNe-GTEx, PAZAR, DoRothEA confidence D]